Pathway: Novobiocin biosynthesis - Trichlorobacter ammonificans
KEGG pathway tamm00401
Organism: Trichlorobacter ammonificans (Prokaryotes > Bacteria > Thermodesulfobacteriota > Trichlorobacter)
Genes are placed on KEGG's reference pathway by orthology. The organism may not use every step.
Class: Metabolism > Biosynthesis of other secondary metabolites

## Reactions
* L-Tyrosine <=> 3-(4-Hydroxyphenyl)pyruvate. L-Tyrosine + 2-Oxoglutarate <=> 3-(4-Hydroxyphenyl)pyruvate + L-Glutamate (R00734, EC 2.6.1.1, 2.6.1.9). Catalysed by aspartate aminotransferase: aatA (GEAMG1_1314); histidinol-phosphate aminotransferase: hisC (GEAMG1_0698); aspartate aminotransferase: yhdR (GEAMG1_1143).
* Prephenate => 3-(4-Hydroxyphenyl)pyruvate. Prephenate + NAD+ <=> 3-(4-Hydroxyphenyl)pyruvate + CO2 + NADH + H+ (R01728, EC 1.3.1.12). Catalysed by prephenate dehydrogenase: GEAMG1_1286.
